# Other types of O-glycan biosynthesis - Geotalea uraniireducens
KEGG pathway gur00514
Organism: Geotalea uraniireducens (Prokaryotes > Bacteria > Thermodesulfobacteriota > Geotalea)
Genes are placed on KEGG's reference pathway by orthology. The organism may not use every step.
Class: Metabolism > Glycan biosynthesis and metabolism

O-linked glycosylation is the attachment of monosaccharides to the hydroxyl groups of amino acids, mostly serine and threonine, and is found in eukaryotes, archaea and bacteria. O-glycans exhibit diverse types of modifications where the innermost monosaccharide is N-acetylgalactosamine (map00512), mannose in mammals (map00515), and others (this map) including N-acetylglucosamine, fucose, glucose, galactose, mannose in yeast and arabinose in plants.

Reactions:
  Dolichyl phosphate D-mannose + [Protein]-L-serine <=> Dolichyl phosphate + G13027 (R07620, EC 2.4.1.109). Catalysed by dolichyl-phosphate-mannose-protein mannosyltransferase: Gura_0502.
